# Pseudomonas aeruginosa M28A1

Carbohydrate-active enzymes of this genome, by CAZy family (locus or protein name [GenBank protein]).
Taxonomy ID: 287
Lineage: cellular organisms; Bacteria; Pseudomonadati; Pseudomonadota; Gammaproteobacteria; Pseudomonadales; Pseudomonadaceae; Pseudomonas; group; Pseudomonas aeruginosa
Glycoside Hydrolases (GH) in 34 proteins; GlycosylTransferases (GT) in 44 proteins; Polysaccharide Lyases (PL) in 3 proteins; Carbohydrate Esterases (CE) in 4 proteins; Auxiliary Activitys (AA) in 1 proteins; Carbohydrate-Binding Modules (CBM) in 13 proteins

GH3 (2): A6752_25180 [ARN48885.1]; A6752_02700 [ARN44685.1]
GH13 (4): A6752_00500 [ARN44277.1]; A6752_00320 (fragment) [ARN44242.1]; A6752_00505 [ARN44278.1]; A6752_00450 [ARN44267.1]
GH17+GT2 (1): A6752_05535 [ARN45207.1]
GH18+CBM12 (1): A6752_29550 [ARN49707.1]
GH19 (3): A6752_27675 [ARN49355.1]; A6752_26485 [ARN49129.1]; A6752_18395 [ARN47612.1]
GH23 (4): A6752_25905 [ARN49023.1]; A6752_21390 [ARN48165.1]; A6752_25105 [ARN48870.1]; A6752_20400 [ARN47983.1]
GH23+CBM50+CBM50+CBM50 (1): A6752_02220 [ARN44600.1]
GH37 (1): A6752_28960 (TreA) [ARN49594.1]
GH39 (1): A6752_29865 [ARN49769.1]
GH50 (1): A6752_06135 [ARN45323.1]
GH73 (1): A6752_05935 [ARN45283.1]
GH77 (1): A6752_00445 [ARN44266.1]
GH102 (1): A6752_05195 [ARN45145.1]
GH103 (4): A6752_05495 [ARN45199.1]; A6752_09160 [ARN45881.1]; A6752_19995 [ARN47905.1]; A6752_19955 [ARN47897.1]
GH166+CE21 (1): A6752_24880 [ARN48826.1]
GH186 (1): A6752_12525 (MdoG) [ARN46510.1]
GHnc (3): A6752_29900 [ARN49776.1]; A6752_25400 [ARN49936.1]; A6752_19960 [ARN47898.1]
GT1 (1): A6752_22750 [ARN48426.1]
GT2 (10): A6752_06305 [ARN45355.1]; A6752_05905 [ARN45277.1]; A6752_22475 [ARN48375.1]; A6752_11190 [ARN46254.1]; A6752_29885 [ARN49773.1]; A6752_12130 [ARN46432.1]; A6752_05700 [ARN45237.1]; A6752_08110 [ARN45686.1]; A6752_22535 [ARN48386.1]; A6752_12520 [ARN46509.1]
GT4 (15): A6752_14450 [ARN46868.1]; A6752_14485 [ARN46875.1]; A6752_24905 [ARN48831.1]; A6752_08475 [ARN45747.1]; A6752_29860 [ARN49768.1]; A6752_12180 [ARN46442.1]; A6752_29855 [ARN49767.1]; A6752_07205 [ARN45522.1]; A6752_14490 [ARN46876.1]; A6752_14445 [ARN46867.1]; A6752_12150 [ARN46436.1]; A6752_29870 [ARN49770.1]; A6752_24125 [ARN48687.1]; A6752_24465 [ARN48752.1]; A6752_14455 [ARN46869.1]
GT5 (1): A6752_00435 [ARN44264.1]
GT9 (3): A6752_12185 [ARN46443.1]; A6752_12190 [ARN46444.1]; A6752_07440 [ARN45565.1]
GT19 (1): A6752_22000 [ARN48283.1]
GT28 (1): A6752_08995 [ARN45849.1]
GT30 (1): A6752_12070 [ARN46420.1]
GT35 (1): A6752_00545 [ARN44286.1]
GT51 (3): A6752_12360 [ARN46477.1]; A6752_17090 [ARN49896.1]; A6752_10535 [ARN49851.1]
GT83 (1): A6752_22460 [ARN48372.1]
GT104 (1): A6752_25975 [ARN49035.1]
GT119 (2): A6752_09000 [ARN45850.1]; A6752_19950 [ARN47896.1]
GT121 (1): A6752_12125 [ARN46431.1]
GT126 (1): A6752_24435 [ARN48747.1]
PL5 (1): A6752_22505 (AlgL) [ARN48380.1]
PL7 (2): A6752_05515 [ARN45203.1]; A6752_02390 [ARN49800.1]
CE4 (1): A6752_04190 [ARN44962.1]
CE9 (1): A6752_21420 [ARN48171.1]
CE11 (1): A6752_08965 [ARN45843.1]
AA10+CBM73 (1): A6752_07155 [ARN45512.1]
CBM48+GH13 (3): A6752_00440 [ARN44265.1]; A6752_00495 [ARN44276.1]; A6752_00460 [ARN44269.1]
CBM50 (5): A6752_13045 [ARN46608.1]; A6752_22100 [ARN48303.1]; A6752_15255 [ARN47021.1]; A6752_11725 [ARN46358.1]; A6752_11850 [ARN46381.1]
CBMnc+CBM22 (1): A6752_26570 [ARN49146.1]